Na+-translocating NADH dehydrogenase in Buttiauxella 3AFRM03

Genome GCF_003675305.1 (Gammaproteobacteria); 7 of 7 orthologous groups present.

- NqrA, Na+-transporting NADH:ubiquinone oxidoreductase, subunit NqrA (COG1726; EC 7.2.1.1): D8682_RS10790 (WP_121814251.1, 447 aa)
- NqrB, Na+-transporting NADH:ubiquinone oxidoreductase, subunit NqrB (COG1805; EC 7.2.1.1): D8682_RS10785 (WP_121814250.1, 412 aa)
- NqrC, Na+-transporting NADH:ubiquinone oxidoreductase, subunit NqrC (COG2869; EC 7.2.1.1): D8682_RS10780 (WP_064549295.1, 264 aa)
- NqrD, Na+-transporting NADH:ubiquinone oxidoreductase, subunit NqrD (COG1347; EC 7.2.1.1): D8682_RS10775 (WP_081908371.1, 212 aa)
- NqrE, Na+-transporting NADH:ubiquinone oxidoreductase, subunit NqrE (COG2209; EC 7.2.1.1): D8682_RS10770 (WP_064549293.1, 198 aa)
- NqrF, Na+-transporting NADH:ubiquinone oxidoreductase, subunit NqrF (COG2871; EC 7.2.1.1): D8682_RS10765 (WP_064549291.1, 407 aa)
- NqrM, Na+-NQR maturation protein NqrM (COG2991): D8682_RS10760 (WP_064549290.1, 74 aa)
